Jcr4S00701.20 targets
Jatropha curcas, PlantRegMap

Method: promoter scan with the factor's binding motif, no further support

Genes with the motif in their promoter (488):
Jcr4S00013.230 Jcr4S00021.130 Jcr4S00051.140 Jcr4S00057.170 Jcr4S00057.330 Jcr4S00064.30 Jcr4S00091.50 Jcr4S00118.30 Jcr4S00125.90 Jcr4S00158.100 Jcr4S00160.120 Jcr4S00174.40 Jcr4S00191.20 Jcr4S00199.20 Jcr4S00208.260 Jcr4S00218.140 Jcr4S00230.50 Jcr4S00233.30 Jcr4S00238.150 Jcr4S00240.210 Jcr4S00259.20 Jcr4S00265.110 Jcr4S00273.110 Jcr4S00289.10 Jcr4S00297.70
Jcr4S00328.90 Jcr4S00340.120 Jcr4S00345.20 Jcr4S00355.40 Jcr4S00372.20 Jcr4S00439.30 Jcr4S00470.30 Jcr4S00502.80 Jcr4S00508.80 Jcr4S00510.100 Jcr4S00521.20 Jcr4S00534.60 Jcr4S00649.90 Jcr4S00688.90 Jcr4S00704.100 Jcr4S00742.80 Jcr4S00747.30 Jcr4S00752.170 Jcr4S00767.10 Jcr4S00776.100 Jcr4S00779.60 Jcr4S00785.120 Jcr4S00787.40 Jcr4S00787.50 Jcr4S00843.90
Jcr4S00862.90 Jcr4S00907.50 Jcr4S00907.70 Jcr4S00939.30 Jcr4S00998.70 Jcr4S01020.30 Jcr4S01038.60 Jcr4S01139.60 Jcr4S01151.30 Jcr4S01187.30 Jcr4S01206.30 Jcr4S01239.20 Jcr4S01320.10 Jcr4S01320.40 Jcr4S01331.50 Jcr4S01384.20 Jcr4S01425.10 Jcr4S01426.110 Jcr4S01460.50 Jcr4S01482.40 Jcr4S01490.10 Jcr4S01534.50 Jcr4S01569.150 Jcr4S01594.10 Jcr4S01613.80
Jcr4S01679.90 Jcr4S01697.110 Jcr4S01718.10 Jcr4S01723.30 Jcr4S01725.30 Jcr4S01738.30 Jcr4S01744.10 Jcr4S01772.140 Jcr4S01792.20 Jcr4S01867.40 Jcr4S01869.10 Jcr4S01876.10 Jcr4S01883.60 Jcr4S01884.60 Jcr4S01888.20 Jcr4S01894.20 Jcr4S01912.50 Jcr4S01915.50 Jcr4S01932.70 Jcr4S01974.120 Jcr4S01992.20 Jcr4S02002.20 Jcr4S02010.10 Jcr4S02034.90 Jcr4S02038.30
Jcr4S02047.10 Jcr4S02081.50 Jcr4S02102.30 Jcr4S02103.20 Jcr4S02178.30 Jcr4S02216.60 Jcr4S02362.70 Jcr4S02384.80 Jcr4S02456.60 Jcr4S02502.20 Jcr4S02507.60 Jcr4S02662.10 Jcr4S02750.80 Jcr4S02795.20 Jcr4S02819.20 Jcr4S02858.30 Jcr4S02881.10 Jcr4S02910.50 Jcr4S02930.10 Jcr4S02940.20 Jcr4S02973.10 Jcr4S02999.50 Jcr4S02999.60 Jcr4S03003.20 Jcr4S03023.50
Jcr4S03059.50 Jcr4S03097.10 Jcr4S03097.20 Jcr4S03135.20 Jcr4S03141.30 Jcr4S03200.40 Jcr4S03226.30 Jcr4S03258.30 Jcr4S03287.30 Jcr4S03389.20 Jcr4S03395.10 Jcr4S03403.20 Jcr4S03443.20 Jcr4S03456.60 Jcr4S03661.10 Jcr4S03822.40 Jcr4S03854.30 Jcr4S03895.60 Jcr4S03968.30 Jcr4S04156.10 Jcr4S04246.10 Jcr4S04312.30 Jcr4S04342.10 Jcr4S04386.60 Jcr4S04401.20
Jcr4S04407.20 Jcr4S04417.10 Jcr4S04437.10 Jcr4S04462.70 Jcr4S04523.10 Jcr4S04623.20 Jcr4S04638.30 Jcr4S04674.20 Jcr4S04700.20 Jcr4S04701.10 Jcr4S04764.20 Jcr4S04767.40 Jcr4S04780.20 Jcr4S04813.10 Jcr4S04867.10 Jcr4S04887.20 Jcr4S04907.50 Jcr4S04932.20 Jcr4S04933.10 Jcr4S05070.40 Jcr4S05087.10 Jcr4S05112.10 Jcr4S05117.30 Jcr4S05196.20 Jcr4S05197.10
Jcr4S05273.10 Jcr4S05401.20 Jcr4S05465.40 Jcr4S05526.40 Jcr4S05528.60 Jcr4S05541.10 Jcr4S05588.10 Jcr4S05618.30 Jcr4S05638.20 Jcr4S05643.10 Jcr4S05748.20 Jcr4S05748.30 Jcr4S05761.20 Jcr4S05761.30 Jcr4S05805.10 Jcr4S05810.30 Jcr4S05833.20 Jcr4S05912.10 Jcr4S05989.10 Jcr4S06154.20 Jcr4S06154.30 Jcr4S06228.50 Jcr4S06273.20 Jcr4S06275.20 Jcr4S06376.20
Jcr4S06410.20 Jcr4S06473.30 Jcr4S06545.10 Jcr4S06575.20 Jcr4S06675.20 Jcr4S06712.20 Jcr4S06714.30 Jcr4S06731.10 Jcr4S06857.20 Jcr4S06879.20 Jcr4S06901.40 Jcr4S07012.10 Jcr4S07031.20 Jcr4S07097.50 Jcr4S07108.10 Jcr4S07259.20 Jcr4S07300.30 Jcr4S07386.20 Jcr4S07392.10 Jcr4S07466.10 Jcr4S07478.20 Jcr4S07539.30 Jcr4S07550.30 Jcr4S07567.10 Jcr4S07744.30
Jcr4S07862.20 Jcr4S07879.30 Jcr4S07903.10 Jcr4S07967.30 Jcr4S07976.20 Jcr4S07983.20 Jcr4S08007.30 Jcr4S08011.20 Jcr4S08055.50 Jcr4S08093.20 Jcr4S08164.10 Jcr4S08170.20 Jcr4S08220.50 Jcr4S08283.10 Jcr4S08299.10 Jcr4S08304.20 Jcr4S08315.20 Jcr4S08336.30 Jcr4S08453.20 Jcr4S08471.20 Jcr4S08498.10 Jcr4S08535.50 Jcr4S08644.10 Jcr4S08655.20 Jcr4S08678.10
Jcr4S08711.10 Jcr4S08825.20 Jcr4S08829.20 Jcr4S09026.10 Jcr4S09099.20 Jcr4S09170.40 Jcr4S09221.20 Jcr4S09276.20 Jcr4S09287.40 Jcr4S09314.30 Jcr4S09333.20 Jcr4S09369.20 Jcr4S09373.20 Jcr4S09422.10 Jcr4S09430.40 Jcr4S09451.20 Jcr4S09458.30 Jcr4S09499.30 Jcr4S09543.20 Jcr4S09573.40 Jcr4S09593.20 Jcr4S09597.10 Jcr4S09627.20 Jcr4S09700.30 Jcr4S09706.20
Jcr4S09734.10 Jcr4S09763.20 Jcr4S09779.20 Jcr4S09784.10 Jcr4S10278.10 Jcr4S10336.20 Jcr4S10359.10 Jcr4S10509.40 Jcr4S10526.10 Jcr4S10544.20 Jcr4S10673.20 Jcr4S10796.20 Jcr4S10831.10 Jcr4S10834.10 Jcr4S10890.20 Jcr4S10897.10 Jcr4S10903.20 Jcr4S10903.30 Jcr4S10948.10 Jcr4S10988.20 Jcr4S11043.10 Jcr4S11074.20 Jcr4S11110.20 Jcr4S11208.20 Jcr4S11219.20
Jcr4S11294.10 Jcr4S11296.10 Jcr4S11415.20 Jcr4S11502.30 Jcr4S11534.20 Jcr4S11690.10 Jcr4S11889.10 Jcr4S12611.30 Jcr4S12744.30 Jcr4S12783.20 Jcr4S12806.30 Jcr4S12970.20 Jcr4S13010.10 Jcr4S13057.20 Jcr4S13068.10 Jcr4S13134.20 Jcr4S13162.30 Jcr4S13198.30 Jcr4S13305.10 Jcr4S13336.20 Jcr4S13360.10 Jcr4S13480.10 Jcr4S13527.20 Jcr4S13625.10 Jcr4S13658.10
Jcr4S13708.20 Jcr4S13858.10 Jcr4S13861.20 Jcr4S14064.10 Jcr4S14276.10 Jcr4S14327.30 Jcr4S14420.20 Jcr4S14598.20 Jcr4S14671.10 Jcr4S14813.10 Jcr4S14826.10 Jcr4S14826.20 Jcr4S14861.10 Jcr4S14895.10 Jcr4S15057.10 Jcr4S15147.30 Jcr4S15176.20 Jcr4S15348.10 Jcr4S15360.10 Jcr4S15438.10 Jcr4S15475.10 Jcr4S15621.10 Jcr4S15632.10 Jcr4S15804.10 Jcr4S15809.30
Jcr4S15845.10 Jcr4S15847.20 Jcr4S15872.20 Jcr4S15984.20 Jcr4S16045.20 Jcr4S16058.10 Jcr4S16261.20 Jcr4S16308.20 Jcr4S16356.10 Jcr4S16431.20 Jcr4S16450.20 Jcr4S16460.10 Jcr4S16488.20 Jcr4S16515.20 Jcr4S16521.10 Jcr4S16611.20 Jcr4S16621.10 Jcr4S16621.20 Jcr4S16622.10 Jcr4S16654.10 Jcr4S16755.20 Jcr4S16882.20 Jcr4S16915.10 Jcr4S16922.10 Jcr4S16959.30
Jcr4S16976.10 Jcr4S16995.10 Jcr4S17026.20 Jcr4S17038.20 Jcr4S17192.10 Jcr4S17651.10 Jcr4S17776.20 Jcr4S17867.10 Jcr4S17886.10 Jcr4S17888.10 Jcr4S17909.10 Jcr4S18030.10 Jcr4S18188.20 Jcr4S18804.30 Jcr4S19036.10 Jcr4S19494.10 Jcr4S19539.20 Jcr4S19602.10 Jcr4S20135.20 Jcr4S20158.20 Jcr4S20234.10 Jcr4S20264.20 Jcr4S20289.20 Jcr4S20307.10 Jcr4S20314.10
Jcr4S20320.10 Jcr4S20517.10 Jcr4S20565.20 Jcr4S20572.20 Jcr4S20765.20 Jcr4S20769.20 Jcr4S20772.10 Jcr4S20811.10 Jcr4S20829.10 Jcr4S20873.20 Jcr4S20996.10 Jcr4S21021.20 Jcr4S21222.10 Jcr4S21250.10 Jcr4S21327.20 Jcr4S21399.20 Jcr4S21421.10 Jcr4S21517.10 Jcr4S21767.10 Jcr4S23163.10 Jcr4S24074.10 Jcr4S24446.30 Jcr4S24515.10 Jcr4S24622.10 Jcr4S24696.10
Jcr4S24828.10 Jcr4S24945.10 Jcr4S25015.20 Jcr4S25378.10 Jcr4S25659.10 Jcr4S25817.10 Jcr4S25820.10 Jcr4S25980.10 Jcr4S26028.10 Jcr4S26407.20 Jcr4S26639.20 Jcr4S26822.10 Jcr4S26926.30 Jcr4S26926.40 Jcr4S27106.10 Jcr4S27183.10 Jcr4S27204.20 Jcr4S27259.10 Jcr4S27297.20 Jcr4S27343.10 Jcr4S27409.20 Jcr4S27463.10 Jcr4S27481.10 Jcr4S27564.10 Jcr4S27748.10
Jcr4S27943.10 Jcr4S27996.30 Jcr4S28244.10 Jcr4S28282.10 Jcr4S28300.20 Jcr4S28367.10 Jcr4S28405.10 Jcr4S28427.10 Jcr4S28587.20 Jcr4S28589.10 Jcr4U28719.10 Jcr4U28945.10 Jcr4U28992.10 Jcr4U29417.10 Jcr4U29435.20 Jcr4U29669.10 Jcr4U29917.10 Jcr4U29982.10 Jcr4U29988.10 Jcr4U30226.10 Jcr4U30705.10 Jcr4U30719.10 Jcr4U30993.20 Jcr4U31223.10 Jcr4U31372.30
Jcr4U32619.10 Jcr4U32622.10 Jcr4U32642.10 Jcr4U34333.10 Jcr4U34755.10 Jcr4U34955.10 Jcr4U35145.10 Jcr4U35573.10 Jcr4U35737.10 Jcr4U35766.10 Jcr4U35838.10 Jcr4U36292.10 Jcr4U36776.10
